Proline degradation in Coprococcus comes FDAARGOS 1339

Genome GCF_016904155.1 (Clostridia); 1 of 2 orthologous groups present.

- AdhE, Succinate-semialdehyde dehydrogenase (COG1012; EC 1.2.1.16): I6K69_RS03355 (WP_008375122.1, 459 aa), I6K69_RS05365 (WP_008374262.1, 516 aa)
Not found in this genome: PutA (COG0506)
